A KEGG organism pathway
Organism: Candidatus Jettenia sp. (Prokaryotes > Bacteria > Planctomycetota > Jettenia)
Projected from a reference pathway through KEGG orthologs, so not all of it need apply to this organism.

Reaction sequence 1 (genes listed for only part of it):
1. GTP => Formamidopyrimidine nucleoside triphosphate. GTP + H2O <=> Formamidopyrimidine nucleoside triphosphate (R00428, EC 3.5.4.16). Catalysed by GTP cyclohydrolase IA: folE (L3J17_15430).
2. Formamidopyrimidine nucleoside triphosphate => 2,5-Diaminopyrimidine nucleoside triphosphate. Formamidopyrimidine nucleoside triphosphate + H2O <=> 2,5-Diaminopyrimidine nucleoside triphosphate + Formate (R05046, EC 3.5.4.16). Catalysed by GTP cyclohydrolase IA: folE.
3. 2,5-Diaminopyrimidine nucleoside triphosphate <=> 2,5-Diamino-6-(5'-triphosphoryl-3',4'-trihydroxy-2'-oxopentyl)-amino-4-oxopyrimidine (R05048, EC 3.5.4.16). Catalysed by GTP cyclohydrolase IA: folE.
4. 2,5-Diamino-6-(5'-triphosphoryl-3',4'-trihydroxy-2'-oxopentyl)-amino-4-oxopyrimidine => 7,8-Dihydroneopterin 3'-triphosphate. 7,8-Dihydroneopterin 3'-triphosphate + H2O <=> 2,5-Diamino-6-(5'-triphosphoryl-3',4'-trihydroxy-2'-oxopentyl)-amino-4-oxopyrimidine (R04639, EC 3.5.4.16). Catalysed by GTP cyclohydrolase IA: folE.
5. 7,8-Dihydroneopterin 3'-triphosphate => 6-Carboxy-5,6,7,8-tetrahydropterin. 7,8-Dihydroneopterin 3'-triphosphate + H2O <=> 6-Carboxy-5,6,7,8-tetrahydropterin + Acetaldehyde + Triphosphate (R09959, EC 4.1.2.50). Catalysed by 6-pyruvoyltetrahydropterin/6-carboxytetrahydropterin synthase: queD (L3J17_12535).
6. 6-Carboxy-5,6,7,8-tetrahydropterin => 7-Carboxy-7-carbaguanine. 6-Carboxy-5,6,7,8-tetrahydropterin <=> 7-Carboxy-7-carbaguanine + Ammonia (R10002, EC 4.3.99.3). Catalysed by 7-carboxy-7-deazaguanine synthase: L3J17_01850.
7. 7-Carboxy-7-carbaguanine => 7-Cyano-7-carbaguanine. 2 ATP + Ammonia + 7-Carboxy-7-carbaguanine <=> 2 AMP + 2 Diphosphate + 7-Cyano-7-carbaguanine (R09978, EC 6.3.4.20). Catalysed by 7-cyano-7-deazaguanine synthase: queC (L3J17_01855).
8. 7-Cyano-7-carbaguanine => 7-Aminomethyl-7-carbaguanine. Reaction R07605. No gene is listed for this step.

Further reactions:
- 6-(Hydroxymethyl)-7,8-dihydropterin => 6-Hydroxymethyl-7,8-dihydropterin diphosphate. ATP + 6-(Hydroxymethyl)-7,8-dihydropterin <=> AMP + 6-Hydroxymethyl-7,8-dihydropterin diphosphate (R03503, EC 2.7.6.3). Catalysed by 2-amino-4-hydroxy-6-hydroxymethyldihydropteridine diphosphokinase: folK (L3J17_11920).
- 6-(Hydroxymethyl)-7,8-dihydropterin => Dihydropteroate. 6-(Hydroxymethyl)-7,8-dihydropterin + 4-Aminobenzoate <=> Dihydropteroate + H2O (R03066, EC 2.5.1.15). Catalysed by dihydropteroate synthase: folP (L3J17_15390).
- 6-Hydroxymethyl-7,8-dihydropterin diphosphate => Dihydropteroate. 6-Hydroxymethyl-7,8-dihydropterin diphosphate + 4-Aminobenzoate <=> Diphosphate + Dihydropteroate (R03067, EC 2.5.1.15). Catalysed by dihydropteroate synthase: folP.
- Dihydropteroate => Dihydrofolate. ATP + Dihydropteroate + L-Glutamate <=> ADP + Orthophosphate + Dihydrofolate (R02237, EC 6.3.2.12, 6.3.2.17). Catalysed by dihydrofolate synthase / folylpolyglutamate synthase: L3J17_09775.
- GTP => 2,5-Diamino-6-(5-phospho-D-ribosylamino)pyrimidin-4(3H)-one. GTP + 4 H2O <=> Formate + 2,5-Diamino-6-(5-phospho-D-ribosylamino)pyrimidin-4(3H)-one + 2 Orthophosphate (R00425, EC 3.5.4.25). Catalysed by 3,4-dihydroxy 2-butanone 4-phosphate synthase / GTP cyclohydrolase II: L3J17_08645.
- 7,8-Dihydroneopterin 3'-triphosphate => 6-Pyruvoyltetrahydropterin. 7,8-Dihydroneopterin 3'-triphosphate <=> 6-Pyruvoyltetrahydropterin + Triphosphate (R04286, EC 4.2.3.12). Catalysed by 6-pyruvoyltetrahydropterin/6-carboxytetrahydropterin synthase: queD.
- GTP => (8S)-3',8-Cyclo-7,8-dihydroguanosine 5'-triphosphate. GTP + S-Adenosyl-L-methionine + Reduced acceptor <=> (8S)-3',8-Cyclo-7,8-dihydroguanosine 5'-triphosphate + 5'-Deoxyadenosine + L-Methionine + Acceptor (R09394, EC 4.1.99.22). Catalysed by GTP 3',8-cyclase: moaA (L3J17_08220).
- (8S)-3',8-Cyclo-7,8-dihydroguanosine 5'-triphosphate => Precursor Z. (8S)-3',8-Cyclo-7,8-dihydroguanosine 5'-triphosphate + H2O <=> Precursor Z + Diphosphate (R11372, EC 4.6.1.17). Catalysed by cyclic pyranopterin monophosphate synthase: moaC (L3J17_08225).
- Adenylated molybdopterin => Molybdoenzyme molybdenum cofactor. Adenylated molybdopterin + Molybdate <=> Molybdoenzyme molybdenum cofactor + AMP + H2O (R09735, EC 2.10.1.1). Catalysed by molybdopterin molybdotransferase: L3J17_11960.
- Tetrahydrofolate <=> THF-L-glutamate. ATP + Tetrahydrofolate + L-Glutamate <=> ADP + Orthophosphate + THF-L-glutamate (R00942, EC 6.3.2.17). Catalysed by dihydrofolate synthase / folylpolyglutamate synthase: L3J17_09775.
- Chorismate => 4-Amino-4-deoxychorismate. Chorismate + L-Glutamine <=> 4-Amino-4-deoxychorismate + L-Glutamate (R01716, EC 2.6.1.85). Catalysed by para-aminobenzoate synthetase component I: pabB (L3J17_06160).
- THF-polyglutamate <=> THF-polyglutamate. ATP + THF-polyglutamate(n) + L-Glutamate <=> ADP + Orthophosphate + THF-polyglutamate(n+1) (R04241, EC 6.3.2.17). Catalysed by dihydrofolate synthase / folylpolyglutamate synthase: L3J17_09775.

Compounds on the reference map, across all species:
GTP; Tetrahydrofolate; 5-Phospho-alpha-D-ribose 1-diphosphate; 4-Hydroxybenzoate; Chorismate; Glycolaldehyde; Dihydrobiopterin; Tetrahydrobiopterin; Dihydrofolate; Folate; 4-Aminobenzoate; Sepiapterin; Dihydropteroate; 5,6,7,8-Tetrahydromethanopterin; 6-(Hydroxymethyl)-7,8-dihydropterin; 2,5-Diamino-6-(5-phospho-D-ribosylamino)pyrimidin-4(3H)-one; Pyrimidodiazepine; 7,8-Dihydrobiopterin; THF-polyglutamate; 6-Pyruvoyltetrahydropterin; 6-Lactoyl-5,6,7,8-tetrahydropterin; 6-Hydroxymethyl-7,8-dihydropterin diphosphate; 7,8-Dihydroneopterin; 7,8-Dihydroneopterin 3'-triphosphate; Formamidopyrimidine nucleoside triphosphate; 2,5-Diaminopyrimidine nucleoside triphosphate; Molybdopterin; Dihydroneopterin phosphate; Neopterin; 7,8-Dihydromethanopterin; 2,5-Diamino-6-(5'-triphosphoryl-3',4'-trihydroxy-2'-oxopentyl)-amino-4-oxopyrimidine; Biopterin; THF-L-glutamate; 4-Amino-4-deoxychorismate; 4a-Hydroxytetrahydrobiopterin; 7-Cyano-7-carbaguanine; 7-Aminomethyl-7-carbaguanine; Molybdoenzyme molybdenum cofactor; Precursor Z; Tetrahydrosarcinapterin; Adenylated molybdopterin; Guanylyl molybdenum cofactor; 6-Carboxy-5,6,7,8-tetrahydropterin; 7-Carboxy-7-carbaguanine; L-threo-Tetrahydrobiopterin; 4-(beta-D-Ribofuranosyl)aniline 5'-phosphate; N-[(7,8-Dihydropterin-6-yl)methyl]-4-(beta-D-ribofuranosyl)aniline 5'-phosphate; 7,8-Dihydroneopterin 2'-phosphate; 7,8-Dihydroneopterin 2',3'-cyclic phosphate; 5,6,7,8-Tetrahydromonapterin; 7,8-Dihydromonapterin; 7,8-Dihydroxanthopterin; 7,8-Dihydromonapterin 3'-triphosphate; 4-(beta-D-Ribofuranosyl)phenol 5'-phosphate; (8S)-3',8-Cyclo-7,8-dihydroguanosine 5'-triphosphate; Cytidylyl molybdenum cofactor; Thio-molybdenum cofactor; 6-(1'-Hydroxy-2'-oxopropyl)-tetrahydropterin

This pathway is Folate biosynthesis - Candidatus Jettenia sp..
KEGG pathway jet00790
Class: Metabolism > Metabolism of cofactors and vitamins

Related pathways:
- Purine metabolism; Benzoate degradation; Phenylalanine, tyrosine and tryptophan biosynthesis; One carbon pool by folate; Methane metabolism
